Type II secretion/Type IV pili in Haematobacter massiliensis OT1

Genome GCF_004328555.1 (Alphaproteobacteria); 1 of 27 orthologous groups present.

- PilF, Type IV pilus assembly pilotin PilF, contains TPR repeats (COG3063): HmaOT1_RS00195 (WP_131389035.1, 831 aa)
Not found in this genome: EpsS (COG6003), FimT (COG4970), GspC (COG3031), GspD (COG1450), GspE (COG2804), GspF (COG1459), GspL (COG4972), GspM (COG3166), GspN (COG6001), GspO (COG1989), GspO (COG2165), GspS (COG6002), ComE (COG4796), PulJ (COG4795), PilO (COG3167), FimV (COG3170), PilA (COG4969), PilE (COG4968), PilJ (COG6004), PilT (COG2805), PilV (COG4967), PilW (COG4966), PilX (COG4726), PilY1 (COG3419), PilX2 (COG6006), PilY2 (COG6005)
